UMP biosynthesis via salvage pathway in Hyunsoonleella pacifica

Class: Pyrimidine metabolism. Proteins placed by automatic annotation (unreviewed entries).

Sub-pathway: UMP from uridine
Step 1 of 1: uridine/cytidine kinase (EC 2.7.1.48). Genes: EYD46_00765 (A0A4V2JBB7)
  cytidine + ATP = CMP + ADP + H(+) [RHEA:24674]
  uridine + ATP = UMP + ADP + H(+) [RHEA:16825]
